Pathway: Galactose metabolism - Pseudomonas corrugata
KEGG pathway pcg00052
Organism: Pseudomonas corrugata (Prokaryotes > Bacteria > other Gammaproteobacteria > Pseudomonas)
Genes are placed on KEGG's reference pathway by orthology. The organism may not use every step.
Only part of this genome's gene assignments is listed here.
Class: Metabolism > Carbohydrate metabolism

Galactose degradation, Leloir pathway, galactose => alpha-D-glucose-1P (module M00632, partly present):
1) D-Galactose <=> alpha-D-Galactose (R10619, EC 5.1.3.3). Catalysed by aldose 1-epimerase: AXG94_04475, AXG94_25490.
2) alpha-D-Galactose => alpha-D-Galactose 1-phosphate. Reaction R01092.
3) alpha-D-Galactose 1-phosphate + UDP-glucose <=> UDP-alpha-D-galactose + D-Glucose 1-phosphate. Reaction R00955.
4) UDP-alpha-D-galactose <=> UDP-glucose. UDP-glucose <=> UDP-alpha-D-galactose (R00291, EC 5.1.3.2). Catalysed by UDP-glucose 4-epimerase: AXG94_12185.

Further reactions:
  D-Galactonate => 2-Dehydro-3-deoxy-D-galactonate. D-Galactonate <=> 2-Dehydro-3-deoxy-D-galactonate + H2O (R03033, EC 4.2.1.6). Catalysed by galactonate dehydratase: AXG94_07010.
  2-Dehydro-3-deoxy-D-galactonate => 2-Dehydro-3-deoxy-6-phospho-D-galactonate. ATP + 2-Dehydro-3-deoxy-D-galactonate <=> ADP + 2-Dehydro-3-deoxy-6-phospho-D-galactonate (R03387, EC 2.7.1.58). Catalysed by 2-dehydro-3-deoxygalactonokinase: AXG94_07020.
  alpha-D-Glucose <=> alpha-D-Glucose 6-phosphate. ATP + alpha-D-Glucose <=> ADP + alpha-D-Glucose 6-phosphate (R01786, EC 2.7.1.2). Catalysed by glucokinase: AXG94_21995.
  Sucrose => D-Glucose + D-Fructose. Sucrose + H2O <=> D-Fructose + D-Glucose (R00801, EC 3.2.1.26). Catalysed by beta-fructofuranosidase: AXG94_02830.
  Raffinose => Melibiose. Raffinose + H2O <=> Melibiose + D-Fructose (R02410, EC 3.2.1.26). Catalysed by beta-fructofuranosidase: AXG94_02830.
  Stachyose => D-Gal alpha 1->6D-Gal alpha 1->6D-Glucose. Stachyose + H2O <=> D-Gal alpha 1->6D-Gal alpha 1->6D-Glucose + D-Fructose (R03635, EC 3.2.1.26). Catalysed by beta-fructofuranosidase: AXG94_02830.
  D-Glucose 1-phosphate <=> UDP-glucose. UTP + D-Glucose 1-phosphate <=> Diphosphate + UDP-glucose (R00289, EC 2.7.7.9). Catalysed by UTP--glucose-1-phosphate uridylyltransferase: AXG94_04660.
  D-Glucose 1-phosphate <=> alpha-D-Glucose 6-phosphate (R00959, EC 5.4.2.2). Catalysed by phosphoglucomutase: AXG94_02630; phosphomannomutase / phosphoglucomutase: AXG94_14480.

Modules complete in this genome:
  Galactonate degradation, De Ley-Doudoroff pathway, galactonate => glycerate-3P (M00552)
